# Cell cycle organisation > mitosis and meiosis > metaphase to anaphase transition > Anaphase-Promoting Complex/Cyclosome (APC/C)-dependent ubiquitination > APC/C E3 ubiquitin protein ligase complex > arc lamp subcomplex > component APC3

Organism: Oryza sativa Kitaake
Source: MapMan bin assignment (PLAZA 5.0)

Genes assigned to this bin (1):
- OsKitaake06g218300

Identifier: 13.3.3.1.1.2.1
Parent bin: Cell cycle organisation > mitosis and meiosis > metaphase to anaphase transition > Anaphase-Promoting Complex/Cyclosome (APC/C)-dependent ubiquitination > APC/C E3 ubiquitin protein ligase complex > arc lamp subcomplex
